Ubiquinone biosynthesis in Papilio xuthus

Class: Cofactor biosynthesis. Proteins placed by automatic annotation (unreviewed entries).

Member: 2-methoxy-6-polyprenyl-1,4-benzoquinol methylase (EC 2.1.1.201). Genes: coq5 (RR46_10283, A0A194Q6D0)
  a 2-methoxy-6-(all-trans-polyprenyl)benzene-1,4-diol + S-adenosyl-L-methionine = a 5-methoxy-2-methyl-3-(all-trans-polyprenyl)benzene-1,4-diol + S-adenosyl-L-homocysteine + H(+) [RHEA:28286]
Member: 4-hydroxybenzoate polyprenyltransferase (EC 2.5.1.39). Genes: coq2 (RR46_07003, A0A194Q4E8)
  an all-trans-polyprenyl diphosphate + 4-hydroxybenzoate = a 4-hydroxy-3-(all-trans-polyprenyl)benzoate + diphosphate [RHEA:44504]
  all-trans-decaprenyl diphosphate + 4-hydroxybenzoate = 4-hydroxy-3-(all-trans-decaprenyl)benzoate + diphosphate [RHEA:44564]
  all-trans-nonaprenyl diphosphate + 4-hydroxybenzoate = 4-hydroxy-3-(all-trans-nonaprenyl)benzoate + diphosphate [RHEA:17709]
Member: 3-demethoxyubiquinol 3-hydroxylase (EC 1.14.99.60). Genes: coq7 (I4DKZ7), coq7 (RR46_12169, A0A194PVL0)
  a 5-methoxy-2-methyl-3-(all-trans-polyprenyl)benzene-1,4-diol + AH2 + O2 = a 3-demethylubiquinol + A + H2O [RHEA:50908]
Member: 4-hydroxy-3-methoxy-5-polyprenylbenzoate decarboxylase (EC 4.1.1.130). Genes: RR46_10487 (A0A194PIT0)
  a 4-hydroxy-3-methoxy-5-(all-trans-polyprenyl)benzoate + H(+) = a 2-methoxy-6-(all-trans-polyprenyl)phenol + CO2 [RHEA:81179]
Other members. Genes: RR46_15189 (A0A194PKQ8)
